FAD biosynthesis in Flavobacterium suncheonense GH29-5 = DSM 17707

Class: Cofactor biosynthesis. Proteins placed by automatic annotation (unreviewed entries).

Sub-pathway: FAD from FMN
Step 1 of 1: FAD synthase (EC 2.7.7.2); riboflavin kinase (EC 2.7.1.26). Genes: Q764_09360 (A0A0A2MCU6)
  FMN + ATP + H(+) = FAD + diphosphate [RHEA:17237]
  riboflavin + ATP = FMN + ADP + H(+) [RHEA:14357]
